Organism: Salvia bowleyana
Source: MapMan bin assignment (PLAZA 5.0)

Genes assigned to this bin (1):
- SalBow1G5517

MapMan bin: Protein translocation > nucleus > nucleocytoplasmic transport > nuclear pore complex (NPC) > central subcomplex > nucleoporin (NUP58)
Identifier: 23.5.1.1.6.3
Parent bin: Protein translocation > nucleus > nucleocytoplasmic transport > nuclear pore complex (NPC) > central subcomplex
